Organism: Mus musculus (translated from human by orthology)
Evidence: text mining, prediction, high-throughput screens or automatic expansion of pathway diagrams; not curated as such by hand

Text-mined or predicted regulation:
1. Esr1 (Estrogen receptor) induces transcription of [this gene product] [ExTRI, PAZAR, DoRothEA confidence D; PMID 20889718]
2. Myc (Myc proto-oncogene protein) induces transcription of [this gene product] [ExTRI; PMID 17674363]
3. Nfia (Nuclear factor 1 A-type) induces transcription of [this gene product] [ExTRI; PMID 17674363]
4. Nfkb1 (Nuclear factor NF-kappa-B p105 subunit) induces transcription of [this gene product] [ExTRI; PMID 24270517]
5. Wt1 induces transcription of [this gene product] [ExTRI; PMID 9366517]
6. Transcription factors without a cited paper, each regulates transcription of [this gene product]: Cebpa, Ctcf, E2f1, E2f4, Egr1, Fos, Foxa1, Foxp1, Gata2, Gata3, Hnf4a, Spi1, Stat1, Tfap2c [PAZAR, DoRothEA confidence D]; Esr2 [ReMap, DoRothEA confidence D]

Target: Ryk
Identifier: Q01887
Protein name: Inactive tyrosine-protein kinase RYK